Steroid biosynthesis - Procambarus clarkii (red swamp crayfish)
KEGG pathway pcla00100
Organism: Procambarus clarkii (red swamp crayfish) (Eukaryotes > Animals > other Arthropods > Crustaceans)
Derived from the reference map by orthology, which does not show that the pathway is active here.
Class: Metabolism > Lipid metabolism

Reactions:
Delta7-Avenasterol => 5-Dehydroavenasterol. Delta7-Avenasterol + 2 Ferrocytochrome b5 + Oxygen + 2 H+ <=> 5-Dehydroavenasterol + 2 Ferricytochrome b5 + 2 H2O (R07486, EC 1.14.19.20). Catalysed by Delta7-sterol 5-desaturase: 123767940.
5-Dehydroavenasterol <=> Isofucosterol (R07487, EC 1.3.1.21). Catalysed by 7-dehydrocholesterol reductase: 123745382.
Episterol => 5-Dehydroepisterol. Episterol + 2 Ferrocytochrome b5 + Oxygen + 2 H+ <=> 5-Dehydroepisterol + 2 Ferricytochrome b5 + 2 H2O (R07491, EC 1.14.19.20). Catalysed by Delta7-sterol 5-desaturase: 123767940.
5-Dehydroepisterol <=> 24-Methylenecholesterol (R07492, EC 1.3.1.21). Catalysed by 7-dehydrocholesterol reductase: 123745382.
4,4-Dimethyl-5alpha-cholesta-8,14,24-trien-3beta-ol => 14-Demethyllanosterol. 14-Demethyllanosterol + NADP+ <=> 4,4-Dimethyl-5alpha-cholesta-8,14,24-trien-3beta-ol + NADPH + H+ (R05639, EC 1.3.1.70). Catalysed by Delta14-sterol reductase (lamin-B receptor): 123770467.
Lathosterol => 7-Dehydrocholesterol. Lathosterol + 2 Ferrocytochrome b5 + Oxygen + 2 H+ <=> 7-Dehydrocholesterol + 2 Ferricytochrome b5 + 2 H2O (R07215, EC 1.14.19.20). Catalysed by Delta7-sterol 5-desaturase: 123767940.
7-Dehydrocholesterol => Cholesterol. Cholesterol + NAD+ <=> 7-Dehydrocholesterol + NADH + H+ (R01451, EC 1.3.1.21). Catalysed by 7-dehydrocholesterol reductase: 123745382.
7-Dehydrocholesterol => Cholesterol. Cholesterol + NADP+ <=> 7-Dehydrocholesterol + NADPH + H+ (R01456, EC 1.3.1.21). Catalysed by 7-dehydrocholesterol reductase: 123745382.
Episterol => 5,7,24(28)-Ergostatrienol. Episterol + 2 Ferrocytochrome b5 + Oxygen + 2 H+ <=> 5,7,24(28)-Ergostatrienol + 2 Ferricytochrome b5 + 2 H2O (R07505). Catalysed by Delta7-sterol 5-desaturase: 123767940.
Cholesterol <=> Cholesterol ester. Acyl-CoA + Cholesterol <=> CoA + Cholesterol ester (R01461, EC 2.3.1.26). Catalysed by sterol O-acyltransferase: 123745246.
Cholesterol ester => Cholesterol. Cholesterol ester + H2O <=> Cholesterol + Fatty acid (R01462, EC 3.1.1.13). Catalysed by lysosomal acid lipase/cholesteryl ester hydrolase: 123755395; bile salt-stimulated lipase: 123762657.
